A KEGG organism pathway
Organism: Novosphingobium pentaromativorans (Prokaryotes > Bacteria > Alphaproteobacteria > Novosphingobium)
Genes are placed on KEGG's reference pathway by orthology. The organism may not use every step.

[Reaction sequence 1]
1) Acetyl-CoA <=> Acetyl phosphate. Acetyl-CoA + Orthophosphate <=> CoA + Acetyl phosphate (R00230, EC 2.3.1.8). Catalysed by phosphate acetyltransferase: JI59_23130.
2) Acetyl phosphate <=> Acetate. ATP + Acetate <=> ADP + Acetyl phosphate (R00315, EC 2.7.2.1). Catalysed by acetate kinase: JI59_23135.

[Further reactions]
* L-Glutamate => 2-Oxoglutarate. L-Glutamate + NAD+ + H2O <=> 2-Oxoglutarate + Ammonia + NADH + H+ (R00243, EC 1.4.1.2). Catalysed by glutamate dehydrogenase: JI59_14030.
* Taurine => 5-L-Glutamyl-taurine. (5-L-Glutamyl)-peptide + Taurine <=> Peptide + 5-L-Glutamyl-taurine (R01687, EC 2.3.2.2). Catalysed by gamma-glutamyltranspeptidase / glutathione hydrolase: JI59_03320.
* L-Alanine <=> Pyruvate. L-Alanine + NAD+ + H2O <=> Pyruvate + Ammonia + NADH + H+ (R00396, EC 1.4.1.1). Catalysed by alanine dehydrogenase: JI59_10175.

This pathway is Taurine and hypotaurine metabolism - Novosphingobium pentaromativorans.
KEGG pathway npn00430
Class: Metabolism > Metabolism of other amino acids

[Modules complete in this genome]
* Phosphate acetyltransferase-acetate kinase pathway, acetyl-CoA => acetate (M00579)
